# Solute transport > carrier-mediated transport > APC superfamily > APC family > cationic amino acid transporter (CAT)

Organism: Capsicum annuum
Source: MapMan bin assignment (PLAZA 5.0)

Genes assigned to this bin (10):
CAN.G660.40, CAN.G566.66, CAN.G572.13, CAN.G809.51, CAN.G402.7, CAN.G1320.1, CAN.G128.143, CAN.G143.9, CAN.G660.41, CAN.G178.12

Identifier: 24.2.3.5.2
Parent bin: Solute transport > carrier-mediated transport > APC superfamily > APC family
